Pinene, camphor and geraniol degradation - Staphylococcus kloosii
KEGG pathway skl00907
Organism: Staphylococcus kloosii (Prokaryotes > Bacteria > Bacilli > Staphylococcus)
The steps and any description are KEGG's general ones. This genome's genes are matched to them by orthology.
Class: Metabolism > Metabolism of terpenoids and polyketides

[Reactions]
- 7-Methyl-3-oxo-6-octenoyl-CoA => 5-Methylhex-4-enoyl-CoA. 7-Methyl-3-oxo-6-octenoyl-CoA + CoA <=> 5-Methylhex-4-enoyl-CoA + Acetyl-CoA (R08091, EC 2.3.1.16). Catalysed by acetyl-CoA acyltransferase: C7J89_02675.
- 5-Methyl-3-oxo-4-hexenoyl-CoA => 3-Methylcrotonyl-CoA. 5-Methyl-3-oxo-4-hexenoyl-CoA + CoA <=> 3-Methylcrotonyl-CoA + Acetyl-CoA (R08095, EC 2.3.1.16). Catalysed by acetyl-CoA acyltransferase: C7J89_02675.
